Fatty acid biosynthesis in Malassezia restricta CBS 7877

Class: Lipid metabolism. Proteins placed by automatic annotation (unreviewed entries).

Member: very-long-chain (3R)-3-hydroxyacyl-CoA dehydratase (EC 4.2.1.134). Genes: PTPLA (DNF11_0548, A0A3G2S2X6)
  a very-long-chain (3R)-3-hydroxyacyl-CoA = a very-long-chain (2E)-enoyl-CoA + H2O [RHEA:45812]
Member: very-long-chain 3-oxoacyl-CoA reductase (EC 1.1.1.330). Genes: DNF11_1866 (A0A3G2S4V2)
  a very-long-chain (3R)-3-hydroxyacyl-CoA + NADP(+) = a very-long-chain 3-oxoacyl-CoA + NADPH + H(+) [RHEA:48680]
